Lipoprotein biosynthesis (signal peptide cleavage) in Sulfitobacter marinus

Class: Protein modification. Proteins placed by automatic annotation (unreviewed entries).

Other members. Genes: lspA (SAMN04488040_2360, A0A1I6TN05)
